Ribosome 30S subunit in Denitrobacterium detoxificans NPOH1

Genome GCF_001643775.1 (Actinomycetota); 20 of 21 orthologous groups present.

- RpsA, Ribosomal protein S1 (COG0539): AAY81_RS07070 (WP_066663186.1, 407 aa)
- RpsB, Ribosomal protein S2 (COG0052): AAY81_RS08255 (WP_066663835.1, 258 aa)
- RpsC, Ribosomal protein S3 (COG0092): AAY81_RS07250 (WP_066663271.1, 235 aa)
- RpsD, Ribosomal protein S4 or related protein (COG0522): AAY81_RS00595 (WP_066660068.1, 197 aa)
- RpsE, Ribosomal protein S5 (COG0098): AAY81_RS07195 (WP_066663233.1, 175 aa)
- RpsF, Ribosomal protein S6 (COG0360): AAY81_RS01645 (WP_066660603.1, 97 aa)
- RpsG, Ribosomal protein S7 (COG0049): AAY81_RS07305 (WP_066663301.1, 156 aa)
- RpsH, Ribosomal protein S8 (COG0096): AAY81_RS07210 (WP_066663240.1, 132 aa)
- RpsI, Ribosomal protein S9 (COG0103): AAY81_RS08640 (WP_066664042.1, 130 aa)
- RpsJ, Ribosomal protein S10 (COG0051): AAY81_RS07295 (WP_066663296.1, 102 aa)
- RpsK, Ribosomal protein S11 (COG0100): AAY81_RS00590 (WP_066660066.1, 132 aa)
- RpsL, Ribosomal protein S12 (COG0048): AAY81_RS07310 (WP_066663304.1, 124 aa)
- RpsM, Ribosomal protein S13 (COG0099): AAY81_RS00585 (WP_066660064.1, 122 aa)
- RpsN, Ribosomal protein S14 (COG0199): AAY81_RS07215 (WP_066663243.1, 61 aa)
- RpsO, Ribosomal protein S15P/S13E (COG0184): AAY81_RS05820 (WP_074777282.1, 95 aa)
- RpsP, Ribosomal protein S16 (COG0228): AAY81_RS04240 (WP_066661774.1, 80 aa)
- RpsQ, Ribosomal protein S17 (COG0186): AAY81_RS07235 (WP_066663253.1, 86 aa)
- RpsR, Ribosomal protein S18 (COG0238): AAY81_RS01655 (WP_066660609.1, 87 aa)
- RpsS, Ribosomal protein S19 (COG0185): AAY81_RS07260 (WP_066663278.1, 85 aa)
- RpsT, Ribosomal protein S20 (COG0268): AAY81_RS05950 (WP_066662619.1, 164 aa)
Not found in this genome: RpsU (COG0828)
